UDP-N-acetyl-alpha-D-glucosamine biosynthesis in Erythrobacter dokdonensis DSW-74

Class: Nucleotide-sugar biosynthesis. Proteins placed by automatic annotation (unreviewed entries).

Sub-pathway: UDP-N-acetyl-alpha-D-glucosamine from N-acetyl-alpha-D-glucosamine 1-phosphate
Step 1 of 1: UDP-N-acetylglucosamine diphosphorylase (EC 2.7.7.23); glucosamine-1-phosphate N-acetyltransferase (EC 2.3.1.157). Genes: glmU (I603_0185, A0A1A7BHU6)
  N-acetyl-alpha-D-glucosamine 1-phosphate + UTP + H(+) = UDP-N-acetyl-alpha-D-glucosamine + diphosphate [RHEA:13509]
  alpha-D-glucosamine 1-phosphate + acetyl-CoA = N-acetyl-alpha-D-glucosamine 1-phosphate + CoA + H(+) [RHEA:13725]
